Alpha-ribazole biosynthesis in Tepiditoga spiralis

Class: Nucleoside biosynthesis. Proteins placed by automatic annotation (unreviewed entries).

Sub-pathway: alpha-ribazole from 5,6-dimethylbenzimidazole
Step 1 of 2: nicotinate-nucleotide--dimethylbenzimidazole phosphoribosyltransferase (EC 2.4.2.21). Genes: cobT (OSSY52_08560, A0A7G1G3T3)
  5,6-dimethylbenzimidazole + nicotinate beta-D-ribonucleotide = alpha-ribazole 5'-phosphate + nicotinate + H(+) [RHEA:11196]
